Organism: Lotus japonicus
Source: MapMan bin assignment (PLAZA 5.0)

Genes assigned to this bin (1):
- Lj4g0009219

MapMan bin: RNA processing > RNA modification > acetylation > tRNA/rRNA cytidine acetyltransferase
Identifier: 16.5.9.1
Parent bin: RNA processing > RNA modification > acetylation
